Pyrimidine metabolism in unclassified Alistipes (metagenomic species pangenome msp_0951)
Subsystem of Gut microbiome atlas model msp_0951, a genome-scale metabolic model of unclassified Alistipes (metagenomic species pangenome msp_0951). It holds 45 reactions.
The model file names no subsystems; reactions are grouped by the subsystem or pathway that their identifiers have in BiGG, VMH, KEGG or MetaCyc, so a group may be only a fragment of its pathway.

1. Cytidine-5'-monophosphate phosphoribo(deoxyribo)hydrolase (rxn00362), EC 3.2.2.10
   H2O + CMP ⇌ ribose-5-phosphate + Cytosine  (cytosol)

2. Cytidine:orthophosphate alpha-D-ribosyltransferase (rxn01648), EC 2.4.2.2
   Phosphate + H+ + Cytidine ⇌ Cytosine + Ribose 1-phosphate  (cytosol)

3. Uridine:orthophosphate ribosyltransferase (rxn01366), EC 2.4.2.2, 2.4.2.3
   Phosphate + H+ + Uridine ⇌ Uracil + Ribose 1-phosphate  (cytosol)

4. UMP:pyrophosphate phosphoribosyltransferase (rxn00711), EC 2.4.2.9
   Uracil + PRPP → PPi + UMP  (cytosol)

5. ATP:nucleoside-phosphate phosphotransferase (rxn00119), EC 2.7.4.4, 2.7.4.14, 2.7.4.22, 2.7.4.-
   ATP + UMP ⇌ ADP + UDP  (cytosol)

6. Uridine 5'-monophosphate phosphohydrolase (rxn00708), EC 3.1.3.5, 3.1.3.5
   H2O + UMP → Phosphate + H+ + Uridine  (cytosol)

7. ATP:uridine 5'-phosphotransferase (rxn00709), EC 2.7.1.48
   ATP + Uridine → ADP + UMP  (cytosol)

8. Orotidine-5'-phosphate carboxy-lyase (rxn00710), EC 4.1.1.23
   H+ + Orotidylic acid ⇌ CO2 + UMP  (cytosol)

9. UTP:uridine 5'-phosphotransferase (rxn00712), EC 2.7.1.48
   UTP + Uridine → UDP + UMP  (cytosol)

10. GTP:uridine 5'-phosphotransferase (rxn00713), EC 2.7.1.48
   GTP + Uridine → GDP + UMP  (cytosol)

11. ITP:uridine 5'-phosphotransferase (rxn00715), EC 2.7.1.48
   ITP + Uridine → IDP + UMP  (cytosol)

12. dGTP:uridine 5'-phosphotransferase (rxn01370), EC 2.7.1.48
   dGTP + Uridine → UMP + dGDP  (cytosol)

13. dUTP:uridine 5'-phosphotransferase (rxn01679), EC 2.7.1.48
   Uridine + dUTP → UMP + dUDP  (cytosol)

14. ATP:dTMP phosphotransferase (rxn01517), EC 2.7.4.4, 2.7.4.9
   ATP + dUMP ⇌ ADP + dUDP  (cytosol)

15. deoxyuridine:orthophosphate 2-deoxy-D-ribosyltransferase (rxn01799), EC 2.4.2.1, 2.4.2.4, 2.4.2.23, 2.4.2.2
   Phosphate + H+ + Deoxyuridine ⇌ Uracil + deoxyribose-1-phosphate  (cytosol)

16. Thymidine:orthophosphate deoxyribosyltransferase (rxn01146), EC 2.4.2.4
   Phosphate + H+ + Thymidine ⇌ Thymine + deoxyribose-1-phosphate  (cytosol)

17. Cytidine-5'-monophosphate phosphohydrolase (rxn00363), EC 3.1.3.5, 3.1.3.5
   H2O + CMP → Phosphate + H+ + Cytidine  (cytosol)

18. ATP:cytidine 5'-phosphotransferase (rxn00365), EC 2.7.1.48
   ATP + Cytidine → ADP + CMP  (cytosol)

19. UTP:cytidine 5'-phosphotransferase (rxn00368), EC 2.7.1.48
   UTP + Cytidine → UDP + CMP  (cytosol)

20. GTP:cytidine 5'-phosphotransferase (rxn00369), EC 2.7.1.48
   GTP + Cytidine → GDP + CMP  (cytosol)

21. ITP:cytidine 5'-phosphotransferase (rxn00707), EC 2.7.1.48
   ITP + Cytidine → CMP + IDP  (cytosol)

22. Cytidine aminohydrolase (rxn01368), EC 3.5.4.5
   H2O + H+ + Cytidine → NH3 + Uridine  (cytosol)

23. dGTP:cytidine 5'-phosphotransferase (rxn01510), EC 2.7.1.48
   dGTP + Cytidine → CMP + dGDP  (cytosol)

24. dUTP:cytidine 5'-phosphotransferase (rxn01706), EC 2.7.1.48
   dUTP + Cytidine → CMP + dUDP  (cytosol)

25. ATP:CMP phosphotransferase (rxn00364), EC 2.7.4.14
   ATP + CMP ⇌ ADP + CDP  (cytosol)

26. UTP:ammonia ligase(ADP-forming) (rxn00410), EC 6.3.4.2
   ATP + NH3 + UTP ⇌ ADP + Phosphate + CTP + 2 H+  (cytosol)

27. UTP:ammonia ligase(ADP-forming) (rxn00412), EC 6.3.4.2
   H2O + ATP + L-Glutamine + UTP → ADP + Phosphate + L-Glutamate + CTP + 2 H+  (cytosol)

28. Carbon-dioxide:L-glutamine amido-ligase (ADP-forming, (rxn00414), EC 6.3.5.5
   H2O + 2 ATP + L-Glutamine + H2CO3 → 2 ADP + Phosphate + L-Glutamate + H+ + Carbamoylphosphate  (cytosol)

29. Carbamoyl-phosphate:L-aspartate carbamoyltransferase (rxn01018), EC 2.1.3.2
   L-Aspartate + Carbamoylphosphate → Phosphate + 2 H+ + N-Carbamoyl-L-aspartate  (cytosol)

30. (S)-Dihydroorotate amidohydrolase (rxn01465), EC 3.5.2.3
   H2O + S-Dihydroorotate ⇌ H+ + N-Carbamoyl-L-aspartate  (cytosol)

31. ATP:dTMP phosphotransferase (rxn01513), EC 2.7.4.12, 2.7.4.9
   ATP + dTMP ⇌ ADP + dTDP  (cytosol)

32. Deoxycytidine aminohydrolase (rxn01800), EC 3.5.4.14, 3.5.4.5
   H2O + H+ + Deoxycytidine → NH3 + Deoxyuridine  (cytosol)

33. ATP:deoxyuridine 5'-phosphotransferase (rxn01518), EC 2.7.1.21
   ATP + Deoxyuridine → ADP + dUMP  (cytosol)

34. 5'-nucleotidase (dUMP) (rxn01521), EC 3.1.3.5, 3.1.3.5
   H2O + dUMP → Phosphate + H+ + Deoxyuridine  (cytosol)

35. 2',3'-Cyclic UMP 3'-nucleotidohydrolase (rxn02522), EC 3.1.4.16
   H2O + 2',3'-Cyclic UMP → 3'-UMP  (cytosol)

36. Uridine 3'-monophosphate phosphohydrolase (rxn01367), EC 3.1.3.6
   H2O + 3'-UMP → Phosphate + H+ + Uridine  (cytosol)

37. 2',3'-Cyclic CMP 3'-nucleotidohydrolase (rxn02762), EC 3.1.4.16
   H2O + 2',3'-Cyclic CMP → 3'-CMP  (cytosol)

38. Cytidine 3'-phosphate phosphohydrolase (rxn01704), EC 3.1.3.6
   H2O + 3'-CMP → Phosphate + H+ + Cytidine  (cytosol)

39. Ribonucleotide reductase: UTP (rxn05236), EC 1.17.4.2
   UTP + trdrd → H2O + dUTP + trdox  (cytosol)

40. dUTP nucleotidohydrolase (rxn01519), EC 3.6.1.19, 3.6.1.23
   H2O + dUTP → PPi + dUMP  (cytosol)

41. TRDR (rxn05289), EC 1.6.4.5, 1.8.1.9
   NADP + trdrd → NADPH + H+ + trdox  (cytosol)

42. 2'-Deoxyuridine 5'-diphosphate:oxidized-thioredoxin (rxn06075), EC 1.17.4.1
   UDP + trdrd → H2O + dUDP + trdox  (cytosol)

43. (S)-Dihydroorotate:(acceptor) oxidoreductase (rxn01361), EC 1.3.1.14, 1.3.99.11, 1.3.3.2
   NADH + H+ + Orotate → NAD + S-Dihydroorotate  (cytosol)

44. (S)-dihydroorotate:quinone oxidoreductase (rxn14299), EC 1.3.5.2
   S-Dihydroorotate + Chinone → Orotate + Quinol  (cytosol)

45. Orotidine-5'-phosphate:pyrophosphate phosphoribosyltransferase (rxn01362), EC 2.4.2.10
   PRPP + Orotate → PPi + Orotidylic acid  (cytosol)